# Sulfur relay system - Leadbetterella byssophila
KEGG pathway lby04122
Organism: Leadbetterella byssophila (Prokaryotes > Bacteria > Bacteroidota > Leadbetterella)
Genes are placed on KEGG's reference pathway by orthology. The organism may not use every step.
Class: Genetic Information Processing > Folding, sorting and degradation

Genes:
  Lbys_2866: Cysteine desulfurase [K04487; EC 2.8.1.7]
  Lbys_1208: tRNA (5-methylaminomethyl-2-thiouridylate)-methyltransferase [K00566; EC 2.8.1.13]
